RNA degradation - Humisphaera borealis
KEGG pathway hbs03018
Organism: Humisphaera borealis (Prokaryotes > Bacteria > Planctomycetota > Humisphaera)
Derived from the reference map by orthology, which does not show that the pathway is active here.
Class: Genetic Information Processing > Folding, sorting and degradation

Genes
IPV69_08445: Rne/Rng family ribonuclease [K08300; EC 3.1.26.12]
eno (IPV69_02485): phosphopyruvate hydratase [K01689; EC 4.2.1.11]
eno (IPV69_22795): phosphopyruvate hydratase [K01689; EC 4.2.1.11]
pnp (IPV69_18500): polyribonucleotide nucleotidyltransferase [K00962; EC 2.7.7.8]
IPV69_19160: DEAD/DEAH box helicase [K11927; EC 5.6.2.7]
rnr (IPV69_07100): ribonuclease R [K12573; EC 3.1.13.1]
IPV69_11030: DEAD/DEAH box helicase [K05592; EC 5.6.2.7]
IPV69_26640: DEAD/DEAH box helicase [K05592; EC 5.6.2.7]
IPV69_03025: ATP-dependent DNA helicase RecQ [K03654; EC 5.6.2.4]
rho (IPV69_02690): transcription termination factor Rho [K03628]
rho (IPV69_05250): transcription termination factor Rho [K03628]
rny (IPV69_21540): ribonuclease Y [K18682; EC 3.1.-.-]
dnaK (IPV69_06535): molecular chaperone DnaK [K04043]
groL (IPV69_10305): chaperonin GroEL [K04077; EC 5.6.1.7]
groL (IPV69_14090): chaperonin GroEL [K04077; EC 5.6.1.7]
ppk1 (IPV69_08535): polyphosphate kinase 1 [K00937; EC 2.7.4.1]
IPV69_26505: CCA tRNA nucleotidyltransferase [K00970; EC 2.7.7.19]
